Organism: Cardamine hirsuta
Source: MapMan bin assignment (PLAZA 5.0)

Genes assigned to this bin (2):
- CARHR103610
- CARHR218240

MapMan bin: Lipid metabolism > fatty acid biosynthesis > plastidial fatty acid synthase (ptFAS) system > enoyl-ACP reductase (ER)
Identifier: 5.1.4.5
Parent bin: Lipid metabolism > fatty acid biosynthesis > plastidial fatty acid synthase (ptFAS) system
